DNA replication in Chryseobacterium piscium

Class: Genetic information processing. Proteins placed by automatic annotation (unreviewed entries).

Other members. Genes: DRF62_15020 (A0A3D9BHC6)
